One-carbon metabolism in Phaseolus vulgaris

Organism: Phaseolus vulgaris. PlantSEED functional roles with their genes and reactions; genes were assigned by protein similarity to curated Arabidopsis enzymes.

Formate dehydrogenase (EC 1.2.1.2)
  genes: Phvul.004G014700.1, Phvul.004G014600.1, Phvul.004G014800.1
  NAD + Formate <=> NADH + CO2

Class: Other

MetaCyc pathways covered: formate oxidation to CO2